Phenylalanine metabolism - Fopius arisanus
KEGG pathway fas00360
Organism: Fopius arisanus (Eukaryotes > Animals > Insects > Hymenoptera)
The steps and any description are KEGG's general ones. This genome's genes are matched to them by orthology.
Class: Metabolism > Amino acid metabolism

Reactions:
- Phenylpyruvate <=> L-Phenylalanine. L-Phenylalanine + 2-Oxoglutarate <=> Phenylpyruvate + L-Glutamate (R00694, EC 2.6.1.1, 2.6.1.5). Catalysed by tyrosine aminotransferase: Tat (105273519); aspartate aminotransferase, cytoplasmic: Got1 (105265544); aspartate aminotransferase, mitochondrial: Got2 (105266054).
- Phenylpyruvate => 2-Hydroxyphenylacetate. Phenylpyruvate + Oxygen <=> 2-Hydroxyphenylacetate + CO2 (R01372, EC 1.13.11.27). Catalysed by 4-hydroxyphenylpyruvate dioxygenase: Hpd (105270011).
- Phenylacetaldehyde <=> Phenylacetic acid. Phenylacetaldehyde + NAD+ + H2O <=> Phenylacetic acid + NADH + H+ (R02536, EC 1.2.1.5). Catalysed by aldehyde dehydrogenase (NAD(P)+): Aldh-III (105262666).
- Phenylacetaldehyde <=> Phenylacetic acid. Phenylacetaldehyde + NADP+ + H2O <=> Phenylacetic acid + NADPH + H+ (R02537, EC 1.2.1.5). Catalysed by aldehyde dehydrogenase (NAD(P)+): Aldh-III.
- L-Phenylalanine => Phenethylamine. L-Phenylalanine <=> Phenethylamine + CO2 (R00699, EC 4.1.1.28). Catalysed by aromatic-L-amino-acid/L-tryptophan decarboxylase: 105273511, Ddc (105273514), 105273550.
- Phenethylamine <=> Phenylacetaldehyde. Phenethylamine + Oxygen + H2O <=> Phenylacetaldehyde + Ammonia + Hydrogen peroxide (R02613, EC 1.4.3.4). Catalysed by monoamine oxidase: shps (105269596).
- L-Phenylalanine => L-Tyrosine. Tetrahydrobiopterin + L-Phenylalanine + Oxygen <=> Dihydrobiopterin + L-Tyrosine + H2O (R01795, EC 1.14.16.1). Catalysed by phenylalanine-4-hydroxylase: Hn (105263863).
